Glycogen biosynthesis in Pelosinus fermentans B4

Class: Glycan biosynthesis. Proteins placed by automatic annotation (unreviewed entries).

Member: glucose-1-phosphate adenylyltransferase (EC 2.7.7.27). Genes: glgC (FB4_1491, I9AS92), glgC (FB4_1496, I9AS96)
  alpha-D-glucose 1-phosphate + ATP + H(+) = ADP-alpha-D-glucose + diphosphate [RHEA:12120]
Member: starch synthase (EC 2.4.1.21). Genes: glgA (FB4_1498, I9L646)
  [(1->4)-alpha-D-glucosyl](n) + ADP-alpha-D-glucose = [(1->4)-alpha-D-glucosyl](n+1) + ADP + H(+) [RHEA:18189]
Other members. Genes: glgB (FB4_1495, I9L6F8)
